A KEGG organism pathway
Organism: Stutzerimonas frequens (Prokaryotes > Bacteria > other Gammaproteobacteria > Stutzerimonas)
Projected from a reference pathway through KEGG orthologs, so not all of it need apply to this organism.
Only part of this genome's gene assignments is listed here.

Reactions:
  Benzoylacetyl-CoA => Acetyl-CoA + Benzoyl-CoA. Benzoylacetyl-CoA + CoA <=> Benzoyl-CoA + Acetyl-CoA (R05506, EC 2.3.1.16). Catalysed by acetyl-CoA acyltransferase: DM292_06340, fadA (DM292_11010).

Name of this pathway: Ethylbenzene degradation - Stutzerimonas frequens
KEGG pathway psed00642
Class: Metabolism > Xenobiotics biodegradation and metabolism
